Aromatic Compounds Degradation, Toluene Pathway in Mycobacterium peregrinum CSUR P2098
Subsystem of EMBL GEMs Mycobacterium peregrinum CSUR P2098, a genome-scale metabolic model of Mycobacterium peregrinum CSUR P2098. It holds 6 reactions and 5 genes.
The model file names no subsystems; reactions are grouped by the subsystem or pathway that their identifiers have in BiGG, VMH, KEGG or MetaCyc, so a group may be only a fragment of its pathway.

1. Catechol 2 3 dioxygenase, EC 1.13.11.2
   O2 + Catechol => 2-Hydroxymuconate semialdehyde  (cytosol)

2. 2 Hydroxymuconate semialdehyde, EC 1.2.1.85
   H2O + NAD+ + 2-Hydroxymuconate semialdehyde => 3 H+ + NADH + 2-Hydroxymuconate  (cytosol)
   Genes: WP_055112563.1

3. 4 oxalocrotonate tautomerase, EC 5.3.2.6
   2-Hydroxymuconate <=> 4-oxalocrotonate  (cytosol)

4. 4 oxalocrotonate decarboxylase
   H+ + 4-oxalocrotonate => CO2 + 2-Oxopent-4-enoate  (cytosol)
   Genes: WP_055116755.1

5. 2 hydroxymuconic semi aldehyde, EC 3.7.1.9
   H2O + 2-Hydroxymuconate semialdehyde => Formate + 2 H+ + 2-Oxopent-4-enoate  (cytosol)
   Genes: ACZYZ2_RS00390

6. Toluene monooxygenase  pWW0, EC 1.14.13, 1.14.13.
   H+ + NADH + O2 + Toluene => H2O + NAD+ + Benzyl alcohol  (cytosol)
   Genes: WP_055110690.1 and WP_055111990.1